PUM1: predicted functional interactions
Reactome functional interaction network. Organism: Homo sapiens.

- PUM1 has a predicted functional interaction (classifier score) with AGO1 (0.93), AGO2 (0.91), AGO3 (0.94), ANKRD17 (0.88), ATXN2 (0.89), ATXN2L (0.88), CAND1 (0.89), CAPRIN1 (0.93), CNOT1 (0.96), CNOT10 (0.88), CNOT11 (0.88), CNOT2 (0.90), CNOT3 (0.96), CNOT6 (0.90), CNOT6L (0.89), CNOT7 (0.99), CNOT8 (0.90), CPEB4 (0.92), DDX3X (0.93), DDX6 (0.94), DOT1L (0.89), EIF4ENIF1 (0.92), ELAVL1 (0.92), IGF2BP1 (0.89), IGF2BP2 (0.89), IGF2BP3 (0.93), LARP4B (0.89), LSM14A (0.91), MATR3 (0.88), NGRN (0.88), NR2C2 (0.88), PABPC4 (0.95), PAIP2 (0.89), PATL1 (0.90), PRRC2A (0.88), PRRC2B (0.92), PUM2 (0.97), RC3H1 (0.89), SAMD4B (0.93), STIP1 (0.89), SYNCRIP (0.93), TNRC6A (0.90), TNRC6B (0.89), TNRC6C (0.89), UPF1 (0.89), YTHDF2 (0.93), ZFP36 (0.89), ZFP36L2 (0.89).